One subsystem of 2755382.3 (emmamglass/ProbioticsAndWomensHealth), a genome-scale metabolic model of Nocardia huaxiensis: 11 reactions and 58 genes.
The model file names no subsystems; reactions are grouped by the subsystem or pathway that their identifiers have in BiGG, VMH, KEGG or MetaCyc, so a group may be only a fragment of its pathway.
Identifiers like nod:FOH10_22590 are KEGG genes, often of other species, which seem to stand in for this genome's matching genes.

- (+)-Limonene + NADPH + O2 + H+ → Limonene oxide + H2O + NADP in the cytosol. limonene,NADPH:oxygen oxidoreductase (EC 1.14.13.107), encoded by nod:FOH10_22590 or paut:Pdca_35290 or mul:MUL_2949 or rli:RLO149_c005640 or sesp:BN6_21310 or src:M271_44285 or sphj:BSL82_10485.
- Limonene + NADH + O2 + H+ → (4S)-Limonene-1,2-epoxide + H2O + NAD in the cytosol. (S)-limonene,NADH:oxygen oxidoreductase (EC 1.14.13.107), encoded by nod:FOH10_22590 or paut:Pdca_35290 or mul:MUL_2949 or rli:RLO149_c005640 or sesp:BN6_21310 or src:M271_44285 or sphj:BSL82_10485.
- NADH + O2 + H+ + (+)-Limonene → H2O + NAD + Limonene oxide in the cytosol. Limonene 1,2-Monooxygenase (EC 1.14.13.107), encoded by nod:FOH10_22590 or paut:Pdca_35290 or mul:MUL_2949 or rli:RLO149_c005640 or sesp:BN6_21310 or src:M271_44285 or sphj:BSL82_10485.
- NADPH + O2 + H+ + Limonene → H2O + NADP + (4S)-Limonene-1,2-epoxide in the cytosol. (S)-limonene,NADPH:oxygen oxidoreductase (EC 1.14.13.107), encoded by nod:FOH10_22590 or paut:Pdca_35290 or mul:MUL_2949 or rli:RLO149_c005640 or sesp:BN6_21310 or src:M271_44285 or sphj:BSL82_10485.
- trans-2-Methyl-5-isopropylhexa-2,5-dienoyl-CoA + H2O ⇌ 3-Hydroxy-2,6-dimethyl-5-methylene-heptanoyl-CoA in the cytosol. trans-2-Methyl-5-isopropylhexa-2,5-dienoyl-CoA hydro-lyase (EC 4.2.1.17), encoded by nah:F5544_01515 or nsr:NS506_07230 or nsr:NS506_00351 or fri:FraEuI1c_2791 or nsr:NS506_00412 or nad:NCTC11293_01271 or sle:sle_64300 or nod:FOH10_33520 or nsr:NS506_05844 or sct:SCAT_p0756 or nsr:NS506_06680 or mcht:MCHIJ_42380 or nsr:NS506_07648 or nsr:NS506_01275 or nod:FOH10_25175 or nod:FOH10_01020 or nbr:O3I_003940 or nod:FOH10_27590 or nno:NONO_c40380 or nsr:NS506_02395 or nod:FOH10_30155.
- cis-2-Methyl-5-isopropylhexa-2,5-dienoyl-CoA + H2O ⇌ 3-Hydroxy-2,6-dimethyl-5-methylene-heptanoyl-CoA in the cytosol. cis-2-Methyl-5-isopropylhexa-2,5-dienoyl-CoA hydro-lyase (EC 4.2.1.17), encoded by nah:F5544_01515 or nsr:NS506_07230 or nsr:NS506_00351 or fri:FraEuI1c_2791 or nsr:NS506_00412 or nad:NCTC11293_01271 or sle:sle_64300 or nod:FOH10_33520 or nsr:NS506_05844 or sct:SCAT_p0756 or nsr:NS506_06680 or mcht:MCHIJ_42380 or nsr:NS506_07648 or nsr:NS506_01275 or nod:FOH10_25175 or nod:FOH10_01020 or nbr:O3I_003940 or nod:FOH10_27590 or nno:NONO_c40380 or nsr:NS506_02395 or nod:FOH10_30155.
- (4S,7R)-4-Isopropenyl-7-methyl-2-oxo-oxepanone + H2O → (3S)-6-Hydroxy-3-isopropenyl-heptanoate + H+ in the cytosol. 4-isopropenyl-7-methyloxepan-2-one lactonohydrolase (EC 3.1.1.83), encoded by kphy:AOZ06_24390 or geo:Geob_2048 or chae:CH06BL_33590 or slx:SLAV_32710 or msal:DSM43276_00710 or srt:Srot_2645 or brk:CWS35_14895 or mhib:MHIB_04060 or pseq:AD006_00085 or metm:MSMTP_1327 or nsr:NS506_02301 or lmoi:VV02_16325 or salu:DC74_221 or lmoi:VV02_08280 or hsw:Hsw_2878 or nsr:NS506_01995 or kphy:AOZ06_52010 or mste:MSTE_01521.
- (1R,2R,4S)-1-methyl-4-(prop-1-en-2-yl)cyclohexane-1,2-diol → H2O + (4S)-Limonene-1,2-epoxide in the cytosol. limonene-1,2-epoxide hydrolase (EC 3.3.2.8), encoded by nah:F5544_34150 or nsr:NS506_01843 or smag:AN936_11015.
- Limonene-1,2-diol → Limonene oxide + H2O in the cytosol. limonene-1,2-epoxide hydrolase (EC 3.3.2.8), encoded by nah:F5544_34150 or nsr:NS506_01843 or smag:AN936_11015.
- Perillyl alcohol + NAD ⇌ Perillaldehyde + NADH + H+ in the cytosol. Perillyl-alcohol:NAD+ oxidoreductase (EC 1.1.1.144), encoded by ag:AAC25032.
- Perillaldehyde + H2O + NAD ⇌ Perillic acid + NADH + 2 H+ in the cytosol. Aldehyde:NAD+ oxidoreductase (EC 1.2.1.3), encoded by sld:T261_0279 or gor:KTR9_1017 or saln:SALB1_1965 or miz:BAB75_20785 or nod:FOH10_32775 or cgd:CR3_4330 or nod:FOH10_25510 or nsr:NS506_00422.

Genes: nod:FOH10_22590, paut:Pdca_35290, mul:MUL_2949, rli:RLO149_c005640, sesp:BN6_21310, src:M271_44285, sphj:BSL82_10485, nah:F5544_01515, nsr:NS506_07230, nsr:NS506_00351, fri:FraEuI1c_2791, nsr:NS506_00412, nad:NCTC11293_01271, sle:sle_64300, nod:FOH10_33520, nsr:NS506_05844, sct:SCAT_p0756, nsr:NS506_06680, mcht:MCHIJ_42380, nsr:NS506_07648, nsr:NS506_01275, nod:FOH10_25175, nod:FOH10_01020, nbr:O3I_003940, nod:FOH10_27590, nno:NONO_c40380, nsr:NS506_02395, nod:FOH10_30155, sld:T261_0279, gor:KTR9_1017, saln:SALB1_1965, miz:BAB75_20785, nod:FOH10_32775, cgd:CR3_4330, nod:FOH10_25510, nsr:NS506_00422, kphy:AOZ06_24390, geo:Geob_2048, chae:CH06BL_33590, slx:SLAV_32710, msal:DSM43276_00710, srt:Srot_2645, brk:CWS35_14895, mhib:MHIB_04060, pseq:AD006_00085, metm:MSMTP_1327, nsr:NS506_02301, lmoi:VV02_16325, salu:DC74_221, lmoi:VV02_08280, hsw:Hsw_2878, nsr:NS506_01995, kphy:AOZ06_52010, mste:MSTE_01521, nah:F5544_34150, nsr:NS506_01843, smag:AN936_11015, ag:AAC25032

Subsystem: Limonene and pinene degradation